Organism: Xanthomonas albilineans GPE PC73. Proteins placed by automatic annotation (unreviewed entries).

Sub-pathway: phosphatidylethanolamine from CDP-diacylglycerol
Step 2 of 2: phosphatidylserine decarboxylase (EC 4.1.1.65). Genes: psd (XALc_0976, D2UCA9)
  a 1,2-diacyl-sn-glycero-3-phospho-L-serine + H(+) = a 1,2-diacyl-sn-glycero-3-phosphoethanolamine + CO2 [RHEA:20828]

Pathway: phosphatidylethanolamine biosynthesis (phospholipid metabolism) in Xanthomonas albilineans GPE PC73.
